Organism: Mus musculus (translated from human by orthology)
Modification: phosphorylation
Evidence: text mining, prediction, high-throughput screens or automatic expansion of pathway diagrams; not curated as such by hand; the effect may be indirect

Proteins and sites reported downstream:
Cbl: Ser481 [PhosphoNetworks]; Ser666 [PhosphoNetworks]
Csdc2: Ser19 [PhosphoNetworks]
Eif4b: Ser93 [PhosphoNetworks]; Ser340 [PhosphoNetworks]; Ser462 [PhosphoNetworks]
Eif4enif1: Ser73 [PhosphoNetworks]; Ser76 [PhosphoNetworks]; Ser568 [PhosphoNetworks]
Hspb1: Ser15 [NCI-PID, REACH, RLIMS-P, Sparser; PMID 21575178, 24309468, 28460458, 9628874]; Ser86 [NCI-PID, REACH, RLIMS-P, Reactome, Sparser; PMID 21575178, 22983196, 24309468, 28460458, 9628874]
Mapk6: Ser189 [REACH; PMID 28252035]
Mapkapk5: Thr182 [REACH; PMID 22800433]
Ncoa3: Ser847 [Sparser; PMID 32647362]
Neurod1: Ser274 [PhosphoNetworks]
Npm1: Ser220 [PhosphoNetworks]; Thr235 [PhosphoNetworks]
Ppp1r13l: Ser110 [PhosphoNetworks]; Ser113 [PhosphoNetworks]; Ser120 [PhosphoNetworks]; Thr123 [PhosphoNetworks]; Ser279 [PhosphoNetworks]; Ser357 [PhosphoNetworks]; Ser394 [PhosphoNetworks]
Safb2: Ser8 [PhosphoNetworks]
Septin8: Ser242 [RLIMS-P; PMID 22649572]
Smad4: Thr276 [PhosphoNetworks]
Srsf1: Ser199 [PhosphoNetworks]
Tbc1d22a: Thr51 [PhosphoNetworks]; Ser134 [PhosphoNetworks]
Ube2i: Ser71 [PhosphoNetworks]

Upstream protein: Gm42878